A KEGG organism pathway
Organism: Halopseudomonas sp. SMJS2 (Prokaryotes > Bacteria > other Gammaproteobacteria > Halopseudomonas)
Projected from a reference pathway through KEGG orthologs, so not all of it need apply to this organism.

[Reaction sequence 1]
1) L-Aspartate => 4-Phospho-L-aspartate. ATP + L-Aspartate <=> ADP + 4-Phospho-L-aspartate (R00480, EC 2.7.2.4). Catalysed by aspartate kinase: QAO71_05575, QAO71_11080.
2) 4-Phospho-L-aspartate => L-Aspartate 4-semialdehyde. L-Aspartate 4-semialdehyde + Orthophosphate + NADP+ <=> 4-Phospho-L-aspartate + NADPH + H+ (R02291, EC 1.2.1.11). Catalysed by aspartate-semialdehyde dehydrogenase: asd (QAO71_09220).
3) L-Aspartate 4-semialdehyde => (2S,4S)-4-Hydroxy-2,3,4,5-tetrahydrodipicolinate. L-Aspartate 4-semialdehyde + Pyruvate <=> (2S,4S)-4-Hydroxy-2,3,4,5-tetrahydrodipicolinate + H2O (R10147, EC 4.3.3.7). Catalysed by 4-hydroxy-tetrahydrodipicolinate synthase: dapA (QAO71_11895).
4) (2S,4S)-4-Hydroxy-2,3,4,5-tetrahydrodipicolinate => 2,3,4,5-Tetrahydrodipicolinate. 2,3,4,5-Tetrahydrodipicolinate + NAD+ + H2O <=> (2S,4S)-4-Hydroxy-2,3,4,5-tetrahydrodipicolinate + NADH + H+ (R04198, EC 1.17.1.8). Catalysed by 4-hydroxy-tetrahydrodipicolinate reductase: dapB (QAO71_02065). Alternatively: 2,3,4,5-Tetrahydrodipicolinate + NADP+ + H2O <=> (2S,4S)-4-Hydroxy-2,3,4,5-tetrahydrodipicolinate + NADPH + H+ (R04199, EC 1.17.1.8). Catalysed by 4-hydroxy-tetrahydrodipicolinate reductase: dapB.
5) 2,3,4,5-Tetrahydrodipicolinate => N-Succinyl-2-L-amino-6-oxoheptanedioate. Succinyl-CoA + 2,3,4,5-Tetrahydrodipicolinate + H2O <=> CoA + N-Succinyl-2-L-amino-6-oxoheptanedioate (R04365, EC 2.3.1.117). Catalysed by 2,3,4,5-tetrahydropyridine-2,6-dicarboxylate N-succinyltransferase: dapD (QAO71_03985).
6) N-Succinyl-2-L-amino-6-oxoheptanedioate <=> N-Succinyl-LL-2,6-diaminoheptanedioate. N-Succinyl-LL-2,6-diaminoheptanedioate + 2-Oxoglutarate <=> N-Succinyl-2-L-amino-6-oxoheptanedioate + L-Glutamate (R04475, EC 2.6.1.17). Catalysed by N-succinyldiaminopimelate aminotransferase: dapC (QAO71_03995).
7) N-Succinyl-LL-2,6-diaminoheptanedioate => LL-2,6-Diaminoheptanedioate. N-Succinyl-LL-2,6-diaminoheptanedioate + H2O <=> Succinate + LL-2,6-Diaminoheptanedioate (R02734, EC 3.5.1.18). Catalysed by succinyl-diaminopimelate desuccinylase: dapE (QAO71_03935).
8) LL-2,6-Diaminoheptanedioate <=> meso-2,6-Diaminoheptanedioate (R02735, EC 5.1.1.7). Catalysed by diaminopimelate epimerase: dapF (QAO71_15665).
9) meso-2,6-Diaminoheptanedioate => L-Lysine. meso-2,6-Diaminoheptanedioate <=> L-Lysine + CO2 (R00451, EC 4.1.1.20). Catalysed by diaminopimelate decarboxylase: lysA (QAO71_15660).

[Further reactions]
  L-Homoserine <=> L-Aspartate 4-semialdehyde. L-Homoserine + NAD+ <=> L-Aspartate 4-semialdehyde + NADH + H+ (R01773, EC 1.1.1.3). Catalysed by homoserine dehydrogenase: QAO71_03640.
  L-Homoserine <=> L-Aspartate 4-semialdehyde. L-Homoserine + NADP+ <=> L-Aspartate 4-semialdehyde + NADPH + H+ (R01775, EC 1.1.1.3). Catalysed by homoserine dehydrogenase: QAO71_03640.

The pathway described above: Lysine biosynthesis - Halopseudomonas sp. SMJS2
KEGG pathway hasm00300
Class: Metabolism > Amino acid metabolism

[Modules complete in this genome]
  Lysine biosynthesis, succinyl-DAP pathway, aspartate => lysine (M00016)
